Organism: Roseospirillum parvum. Proteins placed by automatic annotation (unreviewed entries).

Member: phosphatidylglycerol--prolipoprotein diacylglyceryl transferase (EC 2.5.1.145). Genes: lgt (SAMN05421742_104285, A0A1G8A183)
  L-cysteinyl-[prolipoprotein] + a 1,2-diacyl-sn-glycero-3-phospho-(1'-sn-glycerol) = an S-1,2-diacyl-sn-glyceryl-L-cysteinyl-[prolipoprotein] + sn-glycerol 1-phosphate + H(+) [RHEA:56712]

Pathway: lipoprotein biosynthesis (diacylglyceryl transfer) (protein modification) in Roseospirillum parvum.
